Arginine biosynthesis - Candidatus Babela massiliensis
KEGG pathway dpb00220
Organism: Candidatus Babela massiliensis (Prokaryotes > Bacteria > Bacteria incertae sedis > Babela)
Genes are placed on KEGG's reference pathway by orthology. The organism may not use every step.
Only part of this genome's gene assignments is listed here.
Class: Metabolism > Amino acid metabolism

## Reactions
- Ammonia => L-Glutamine. ATP + L-Glutamate + Ammonia <=> ADP + Orthophosphate + L-Glutamine (R00253, EC 6.3.1.2). Catalysed by glutamine synthetase: glnA2 (BABL1_gene_238).
